One subsystem of EMBL GEMs Nodularia spumigena CCY9414, a genome-scale metabolic model of Nodularia spumigena CCY9414: 102 reactions and 41 genes.
The model file names no subsystems; reactions are grouped by the subsystem or pathway that their identifiers have in BiGG, VMH, KEGG or MetaCyc, so a group may be only a fragment of its pathway.

1. 3-oxoacyl-[acyl-carrier-protein] reductase (n-C4:0), EC 1.1.1.100
   Acetoacetyl-ACP + H+ + NADPH <-> (3R)-3-Hydroxyacyl-[acyl-carrier protein] + NADP+  (cytosol)
   Genes: WP_006198292.1 or WP_006198293.1 or WP_006198518.1 or WP_006198704.1 or WP_017804078.1

2. 3-hydroxyacyl-[acyl-carrier-protein] dehydratase (n-C4:0), EC 4.2.1.58
   (3R)-3-Hydroxyacyl-[acyl-carrier protein] -> But-2-enoyl-[acyl-carrier protein] + H2O  (cytosol)
   Genes: WP_006196759.1

3. Enoyl-[acyl-carrier-protein] reductase (NADPH) (n-C4:0), EC 2.3.1.86
   But-2-enoyl-[acyl-carrier protein] + H+ + NADPH -> Butyryl-ACP (n-C4:0ACP) + NADP+  (cytosol)
   Genes: WP_006198914.1

4. 3-oxoacyl-[acyl-carrier-protein] synthase (n-C6:0), EC 2.3.1.86
   Butyryl-ACP (n-C4:0ACP) + H+ + Malonyl-[acyl-carrier protein] -> 3-Oxohexanoyl-[acyl-carrier protein] + Acyl carrier protein + CO2  (cytosol)
   Genes: WP_006198160.1 or WP_017804465.1

5. 3-oxoacyl-[acyl-carrier-protein] reductase (n-C6:0), EC 2.3.1.86
   3-Oxohexanoyl-[acyl-carrier protein] + H+ + NADPH <-> (R)-3-Hydroxyhexanoyl-[acyl-carrier protein] + NADP+  (cytosol)
   Genes: WP_006198292.1 or WP_006198293.1 or WP_006198518.1 or WP_006198704.1 or WP_017804078.1

6. 3-hydroxyacyl-[acyl-carrier-protein] dehydratase (n-C6:0), EC 4.2.1.59
   (R)-3-Hydroxyhexanoyl-[acyl-carrier protein] -> H2O + Trans-Hex-2-enoyl-[acyl-carrier protein]  (cytosol)
   Genes: WP_006196759.1

7. Enoyl-[acyl-carrier-protein] reductase (NADPH) (n-C6:0), EC 2.3.1.86
   H+ + NADPH + Trans-Hex-2-enoyl-[acyl-carrier protein] -> Hexanoyl-ACP (n-C6:0ACP) + NADP+  (cytosol)
   Genes: WP_006198914.1

8. 3-oxoacyl-[acyl-carrier-protein] synthase (n-C8:0), EC 2.3.1.86
   H+ + Hexanoyl-ACP (n-C6:0ACP) + Malonyl-[acyl-carrier protein] -> 3-Oxooctanoyl-[acyl-carrier protein] + Acyl carrier protein + CO2  (cytosol)
   Genes: WP_006198160.1 or WP_017804465.1

9. 3-oxoacyl-[acyl-carrier-protein] reductase (n-C8:0), EC 2.3.1.86
   3-Oxooctanoyl-[acyl-carrier protein] + H+ + NADPH <-> (R)-3-Hydroxyoctanoyl-[acyl-carrier protein] + NADP+  (cytosol)
   Genes: WP_006198292.1 or WP_006198293.1 or WP_006198518.1 or WP_006198704.1 or WP_017804078.1

10. 3-hydroxyacyl-[acyl-carrier-protein] dehydratase (n-C8:0), EC 4.2.1.59
   (R)-3-Hydroxyoctanoyl-[acyl-carrier protein] -> H2O + Trans-Oct-2-enoyl-[acyl-carrier protein]  (cytosol)
   Genes: WP_006196759.1

11. Enoyl-[acyl-carrier-protein] reductase (NADPH) (n-C8:0), EC 2.3.1.86
   H+ + NADPH + Trans-Oct-2-enoyl-[acyl-carrier protein] -> NADP+ + Octanoyl-ACP (n-C8:0ACP)  (cytosol)
   Genes: WP_006198914.1

12. 3-oxoacyl-[acyl-carrier-protein] synthase (n-C10:0), EC 2.3.1.86
   H+ + Malonyl-[acyl-carrier protein] + Octanoyl-ACP (n-C8:0ACP) -> 3-Oxodecanoyl-[acyl-carrier protein] + Acyl carrier protein + CO2  (cytosol)
   Genes: WP_006198160.1 or WP_017804465.1

13. 3-oxoacyl-[acyl-carrier-protein] reductase (n-C10:0), EC 2.3.1.86
   3-Oxodecanoyl-[acyl-carrier protein] + H+ + NADPH <-> (R)-3-Hydroxydecanoyl-[acyl-carrier protein] + NADP+  (cytosol)
   Genes: WP_006198292.1 or WP_006198293.1 or WP_006198518.1 or WP_006198704.1 or WP_017804078.1

14. 3-hydroxyacyl-[acyl-carrier-protein] dehydratase (n-C10:0), EC 4.2.1.59
   (R)-3-Hydroxydecanoyl-[acyl-carrier protein] -> H2O + Trans-Dec-2-enoyl-[acyl-carrier protein]  (cytosol)
   Genes: WP_006196759.1

15. Enoyl-[acyl-carrier-protein] reductase (NADPH) (n-C10:0), EC 2.3.1.86
   H+ + NADPH + Trans-Dec-2-enoyl-[acyl-carrier protein] -> Decanoyl-ACP (n-C10:0ACP) + NADP+  (cytosol)
   Genes: WP_006198914.1

16. 3-oxoacyl-[acyl-carrier-protein] synthase (n-C12:0), EC 2.3.1.86
   Decanoyl-ACP (n-C10:0ACP) + H+ + Malonyl-[acyl-carrier protein] -> 3-Oxododecanoyl-[acyl-carrier protein] + Acyl carrier protein + CO2  (cytosol)
   Genes: WP_006198160.1 or WP_017804465.1

17. 3-oxoacyl-[acyl-carrier-protein] reductase (n-C12:0), EC 2.3.1.86
   3-Oxododecanoyl-[acyl-carrier protein] + H+ + NADPH <-> (R)-3-Hydroxydodecanoyl-[acyl-carrier protein] + NADP+  (cytosol)
   Genes: WP_006198292.1 or WP_006198293.1 or WP_006198518.1 or WP_006198704.1 or WP_017804078.1

18. 3-hydroxyacyl-[acyl-carrier-protein] dehydratase (n-C12:0), EC 4.2.1.59
   (R)-3-Hydroxydodecanoyl-[acyl-carrier protein] -> H2O + Trans-Dodec-2-enoyl-[acyl-carrier protein]  (cytosol)
   Genes: WP_006196759.1

19. Enoyl-[acyl-carrier-protein] reductase (NADPH) (n-C12:0), EC 2.3.1.86
   H+ + NADPH + Trans-Dodec-2-enoyl-[acyl-carrier protein] -> Dodecanoyl-ACP (n-C12:0ACP) + NADP+  (cytosol)
   Genes: WP_006198914.1

20. 3-oxoacyl-[acyl-carrier-protein] synthase (n-C14:0), EC 2.3.1.86
   Dodecanoyl-ACP (n-C12:0ACP) + H+ + Malonyl-[acyl-carrier protein] -> 3-Oxotetradecanoyl-[acyl-carrier protein] + Acyl carrier protein + CO2  (cytosol)
   Genes: WP_006198160.1 or WP_017804465.1

21. 3-oxoacyl-[acyl-carrier-protein] reductase (n-C14:0), EC 2.3.1.86
   3-Oxotetradecanoyl-[acyl-carrier protein] + H+ + NADPH <-> (R)-3-Hydroxytetradecanoyl-[acyl-carrier protein] + NADP+  (cytosol)
   Genes: WP_006198292.1 or WP_006198293.1 or WP_006198518.1 or WP_006198704.1 or WP_017804078.1

22. 3-hydroxyacyl-[acyl-carrier-protein] dehydratase (n-C14:0), EC 4.2.1.59
   (R)-3-Hydroxytetradecanoyl-[acyl-carrier protein] -> H2O + Trans-Tetradec-2-enoyl-[acyl-carrier protein]  (cytosol)
   Genes: WP_006196759.1

23. Enoyl-[acyl-carrier-protein] reductase (NADPH) (n-C14:0), EC 2.3.1.86
   H+ + NADPH + Trans-Tetradec-2-enoyl-[acyl-carrier protein] -> Myristoyl-ACP (n-C14:0ACP) + NADP+  (cytosol)
   Genes: WP_006198914.1

24. 3-oxoacyl-[acyl-carrier-protein] synthase (n-C16:0), EC 2.3.1.86
   H+ + Malonyl-[acyl-carrier protein] + Myristoyl-ACP (n-C14:0ACP) -> 3-Oxohexadecanoyl-[acyl-carrier protein] + Acyl carrier protein + CO2  (cytosol)
   Genes: WP_006198160.1 or WP_017804465.1

25. 3-oxoacyl-[acyl-carrier-protein] reductase (n-C16:0), EC 2.3.1.86
   3-Oxohexadecanoyl-[acyl-carrier protein] + H+ + NADPH <-> R-3-hydroxypalmitoyl-[acyl-carrier protein] + NADP+  (cytosol)
   Genes: WP_006198292.1 or WP_006198293.1 or WP_006198518.1 or WP_006198704.1 or WP_017804078.1

26. 3-hydroxyacyl-[acyl-carrier-protein] dehydratase (n-C16:0), EC 4.2.1.59
   R-3-hydroxypalmitoyl-[acyl-carrier protein] -> H2O + Trans-Hexadec-2-enoyl-[acyl-carrier protein]  (cytosol)
   Genes: WP_006196759.1

27. Enoyl-[acyl-carrier-protein] reductase (NADPH) (n-C16:0), EC 1.3.1.10
   H+ + NADPH + Trans-Hexadec-2-enoyl-[acyl-carrier protein] -> NADP+ + Palmitoyl-ACP (n-C16:0ACP)  (cytosol)
   Genes: WP_006198914.1

28. 3-oxoacyl-[acyl-carrier-protein] synthase (n-C18:0), EC 2.3.1.41
   H+ + Malonyl-[acyl-carrier protein] + Palmitoyl-ACP (n-C16:0ACP) -> 3-Oxooctadecanoyl-[acyl-carrier protein] + Acyl carrier protein + CO2  (cytosol)
   Genes: WP_006198160.1 or WP_017804465.1

29. 3-oxoacyl-[acyl-carrier-protein] reductase (n-C18:0), EC 1.1.1.100
   3-Oxooctadecanoyl-[acyl-carrier protein] + H+ + NADPH <-> (R)-3-Hydroxyoctadecanoyl-[acyl-carrier protein] + NADP+  (cytosol)
   Genes: WP_006198292.1 or WP_006198293.1 or WP_006198518.1 or WP_006198704.1 or WP_017804078.1

30. 3-hydroxyacyl-[acyl-carrier-protein] dehydratase (n-C18:0), EC 4.2.1.61
   (R)-3-Hydroxyoctadecanoyl-[acyl-carrier protein] -> H2O + Trans-octadec-2-enoyl-[acyl-carrier protein]  (cytosol)
   Genes: WP_006196759.1

31. Enoyl-[acyl-carrier-protein] reductase (NADPH) (n-C18:0), EC 1.3.1.10
   H+ + NADPH + Trans-octadec-2-enoyl-[acyl-carrier protein] -> NADP+ + Octadecanoyl-ACP (n-C18:0ACP)  (cytosol)
   Genes: WP_006198914.1

32. Acyl-[acyl-carrier-protein] synthetase (n-C14:0), EC 6.2.1.20
   Acyl carrier protein + ATP + Tetradecanoate (n-C14:0) -> AMP + Myristoyl-ACP (n-C14:0ACP) + Diphosphate  (cytosol)
   Genes: WP_006198990.1

33. Acyl-[acyl-carrier-protein] synthetase  (n-C14:1), EC 6.2.1.20
   Acyl carrier protein + ATP + Tetradecenoate (n-C14:1) -> AMP + Diphosphate + Cis-tetradec-7-enoyl-[acyl-carrier protein] (n-C14:1)  (cytosol)
   Genes: WP_006198990.1

34. 3-oxoacyl-[acyl-carrier-protein] synthase (n-C16:1), EC 2.3.1.41
   H+ + Malonyl-[acyl-carrier protein] + Cis-tetradec-7-enoyl-[acyl-carrier protein] (n-C14:1) -> 3-oxo-cis-palm-9-eoyl-[acyl-carrier protein] + Acyl carrier protein + CO2  (cytosol)
   Genes: WP_006198160.1 or WP_017804465.1

35. 3-oxoacyl-[acyl-carrier-protein] reductase (n-C16:1), EC 1.1.1.100
   3-oxo-cis-palm-9-eoyl-[acyl-carrier protein] + H+ + NADPH -> (R)-3-hydroxy-cis-palm-9-eoyl-[acyl-carrier protein] + NADP+  (cytosol)
   Genes: WP_006198292.1 or WP_006198293.1 or WP_006198518.1 or WP_006198704.1 or WP_017804078.1

36. 3-hydroxyacyl-[acyl-carrier-protein] dehydratase (n-C16:1), EC 4.2.1.61
   (R)-3-hydroxy-cis-palm-9-eoyl-[acyl-carrier protein] -> H2O + Trans-3-cis-9-palmitoleoyl-[acyl-carrier protein]  (cytosol)
   Genes: WP_006196759.1

37. Enoyl-[acyl-carrier-protein] reductase (NADPH) (n-C16:1), EC 1.3.1.10
   H+ + NADPH + Trans-3-cis-9-palmitoleoyl-[acyl-carrier protein] -> Cis-hexadec-9-enoyl-[acyl-carrier protein] (n-C16:1) + NADP+  (cytosol)
   Genes: WP_006198914.1

38. 3-oxoacyl-[acyl-carrier-protein] synthase (n-C18:1), EC 2.3.1.179
   H+ + Cis-hexadec-9-enoyl-[acyl-carrier protein] (n-C16:1) + Malonyl-[acyl-carrier protein] -> 3-oxo-cis-vacc-11-enoyl-[acyl-carrier protein] + Acyl carrier protein + CO2  (cytosol)
   Genes: WP_006198160.1 or WP_017804465.1

39. 3-oxoacyl-[acyl-carrier-protein] reductase (n-C18:1), EC 1.1.1.100
   3-oxo-cis-vacc-11-enoyl-[acyl-carrier protein] + H+ + NADPH -> (R)-3-hydroxy-cis-vacc-11-enoyl-[acyl-carrier protein] + NADP+  (cytosol)
   Genes: WP_006198292.1 or WP_006198293.1 or WP_006198518.1 or WP_006198704.1 or WP_017804078.1

40. 3-hydroxyacyl-[acyl-carrier-protein] dehydratase (n-C18:1), EC 4.2.1.61
   (R)-3-hydroxy-cis-vacc-11-enoyl-[acyl-carrier protein] -> H2O + Trans-3-cis-11-vacceoyl-[acyl-carrier protein]  (cytosol)
   Genes: WP_006196759.1

41. Enoyl-[acyl-carrier-protein] reductase (NADPH) (n-C18:1), EC 1.3.1.10
   H+ + NADPH + Trans-3-cis-11-vacceoyl-[acyl-carrier protein] -> NADP+ + Cis-octadec-11-enoyl-[acyl-carrier protein] (n-C18:1)  (cytosol)
   Genes: WP_006198914.1

42. Acyl-[acyl-carrier-protein] synthetase  (n-C16:0), EC 6.2.1.20
   Acyl carrier protein + ATP + Hexadecanoate (n-C16:0) -> AMP + Palmitoyl-ACP (n-C16:0ACP) + Diphosphate  (cytosol)
   Genes: WP_006198990.1

43. Acyl-[acyl-carrier-protein] synthetase  (n-C16:1)
   Acyl carrier protein + ATP + Hexadecenoate (n-C16:1) -> AMP + Cis-hexadec-9-enoyl-[acyl-carrier protein] (n-C16:1) + Diphosphate  (cytosol)
   Genes: WP_006198990.1

44. Acyl-[acyl-carrier-protein] synthetase  (n-C18:1)
   Acyl carrier protein + ATP + Octadecenoate (n-C18:1) -> AMP + Cis-octadec-11-enoyl-[acyl-carrier protein] (n-C18:1) + Diphosphate  (cytosol)
   Genes: WP_006198990.1

45. Acyl-[acyl-carrier-protein] synthetase  (n-C18:0), EC 6.2.1.20
   Acyl carrier protein + ATP + Octadecanoate (n-C18:0) -> AMP + Octadecanoyl-ACP (n-C18:0ACP) + Diphosphate  (cytosol)
   Genes: WP_006198990.1

46. Acyl-[acyl-carrier-protein] synthetase  (n-C12:0), EC 6.2.1.
   Acyl carrier protein + ATP + Dodecanoate (n-C12:0) -> AMP + Dodecanoyl-ACP (n-C12:0ACP) + Diphosphate  (cytosol)
   Genes: WP_006198990.1

47. Acyl-[acyl-carrier-protein] synthetase  (n-C10:0), EC 6.2.1.20
   Acyl carrier protein + ATP + Decanoate (n-C10:0) -> AMP + Decanoyl-ACP (n-C10:0ACP) + Diphosphate  (cytosol)
   Genes: WP_006198990.1

48. Fatty-acyl-ACP hydrolase, EC 3.1.2.21
   Decanoyl-ACP (n-C10:0ACP) + H2O -> Acyl carrier protein + Decanoate (n-C10:0) + H+  (cytosol)

49. Acyl-[acyl-carrier-protein] synthetase  (n-C8:0), EC 6.2.1.
   Acyl carrier protein + ATP + Octanoate (n-C8:0) -> AMP + Octanoyl-ACP (n-C8:0ACP) + Diphosphate  (cytosol)
   Genes: WP_006198990.1

50. Fatty-acyl-ACP hydrolase, EC 3.1.2.21
   H2O + Octanoyl-ACP (n-C8:0ACP) -> Acyl carrier protein + H+ + Octanoate (n-C8:0)  (cytosol)

51. Trans-2-decenoyl-ACP isomerase
   Trans-Dec-2-enoyl-[acyl-carrier protein] <-> Cis-dec-3-enoyl-[acyl-carrier protein] (n-C10:1)  (cytosol)

52. 3-oxoacyl-[acyl-carrier-protein] synthase (n-C12:1), EC 2.3.1.41
   Cis-dec-3-enoyl-[acyl-carrier protein] (n-C10:1) + H+ + Malonyl-[acyl-carrier protein] -> 3-oxo-cis-dodec-5-enoyl-[acyl-carrier protein] + Acyl carrier protein + CO2  (cytosol)
   Genes: WP_006198160.1 or WP_017804465.1

53. 3-oxoacyl-[acyl-carrier-protein] reductase (n-C12:1), EC 1.1.1.100
   3-oxo-cis-dodec-5-enoyl-[acyl-carrier protein] + H+ + NADPH -> (R)-3-hydroxy-cis-dodec-5-enoyl-[acyl-carrier protein] + NADP+  (cytosol)
   Genes: WP_006198292.1 or WP_006198293.1 or WP_006198518.1 or WP_006198704.1 or WP_017804078.1

54. 3-hydroxyacyl-[acyl-carrier-protein] dehydratase (n-C12:1), EC 4.2.1.61
   (R)-3-hydroxy-cis-dodec-5-enoyl-[acyl-carrier protein] -> H2O + Trans-3-cis-5-dodecenoyl-[acyl-carrier protein]  (cytosol)
   Genes: WP_006196759.1

55. Enoyl-[acyl-carrier-protein] reductase (NADPH) (n-C12:1), EC 1.3.1.10
   H+ + NADPH + Trans-3-cis-5-dodecenoyl-[acyl-carrier protein] -> Cis-dodec-5-enoyl-[acyl-carrier protein] (n-C12:1) + NADP+  (cytosol)
   Genes: WP_006198914.1

56. 3-oxoacyl-[acyl-carrier-protein] synthase (n-C14:1), EC 2.3.1.41
   Cis-dodec-5-enoyl-[acyl-carrier protein] (n-C12:1) + H+ + Malonyl-[acyl-carrier protein] -> 3-oxo-cis-myristol-7-eoyl-[acyl-carrier protein] + Acyl carrier protein + CO2  (cytosol)
   Genes: WP_006198160.1 or WP_017804465.1

57. 3-oxoacyl-[acyl-carrier-protein] reductase (n-C14:1), EC 1.1.1.100
   3-oxo-cis-myristol-7-eoyl-[acyl-carrier protein] + H+ + NADPH -> (R)-3-hydroxy-cis-myristol-7-eoyl-[acyl-carrier protein] + NADP+  (cytosol)
   Genes: WP_006198292.1 or WP_006198293.1 or WP_006198518.1 or WP_006198704.1 or WP_017804078.1

58. 3-hydroxyacyl-[acyl-carrier-protein] dehydratase (n-C14:1), EC 4.2.1.61
   (R)-3-hydroxy-cis-myristol-7-eoyl-[acyl-carrier protein] -> H2O + Trans-3-cis-7-myristoleoyl-[acyl-carrier protein]  (cytosol)
   Genes: WP_006196759.1

59. Enoyl-[acyl-carrier-protein] reductase (NADPH) (n-C14:1), EC 1.3.1.10
   H+ + NADPH + Trans-3-cis-7-myristoleoyl-[acyl-carrier protein] -> NADP+ + Cis-tetradec-7-enoyl-[acyl-carrier protein] (n-C14:1)  (cytosol)
   Genes: WP_006198914.1

60. D-alanine-D-alanine ligase (reversible), EC 6.3.2.4
   2 D-Alanine + ATP <-> ADP + D-Alanyl-D-alanine + H+ + Phosphate  (cytosol)
   Genes: WP_006197687.1 or WP_006199194.1

61. UDP-N-acetylmuramoyl-L-alanyl-D-glutamyl-meso-2,6-diaminopimeloyl-D-alanyl-D-alanine synthetase, EC 6.3.2.10
   D-Alanyl-D-alanine + ATP + UDP-N-acetylmuramoyl-L-alanyl-D-gamma-glutamyl-meso-2,6-diaminopimelate -> ADP + H+ + Phosphate + UDP-N-acetylmuramoyl-L-alanyl-D-glutamyl-meso-2,6-diaminopimeloyl-D-alanyl-D-alanine  (cytosol)
   Genes: WP_006197367.1

62. Phospho-N-acetylmuramoyl-pentapeptide-transferase (meso-2,6-diaminopimelate), EC 2.7.8.13
   Undecaprenyl phosphate + UDP-N-acetylmuramoyl-L-alanyl-D-glutamyl-meso-2,6-diaminopimeloyl-D-alanyl-D-alanine -> Undecaprenyl-diphospho-N-acetylmuramoyl-L-alanyl-D-glutamyl-meso-2,6-diaminopimeloyl-D-alanyl-D-alanine + UMP  (cytosol)
   Genes: WP_006194695.1

63. UDP-N-acetylglucosamine-N-acetylmuramyl-(pentapeptide)pyrophosphoryl-undecaprenol N-acetylglucosamine transferase, EC 2.4.1.227
   UDP-N-acetyl-D-glucosamine + Undecaprenyl-diphospho-N-acetylmuramoyl-L-alanyl-D-glutamyl-meso-2,6-diaminopimeloyl-D-alanyl-D-alanine -> H+ + Undecaprenyl-diphospho-N-acetylmuramoyl-(N-acetylglucosamine)-L-ala-D-glu-meso-2,6-diaminopimeloyl-D-ala-D-ala + UDP  (cytosol)
   Genes: WP_006199206.1

64. Fatty-acid-CoA thioesterase (tetradecanoate), EC 3.1.2.2
   H2O + Tetradecanoyl-CoA (n-C14:0CoA) -> CoA + H+ + Tetradecanoate (n-C14:0)  (cytosol)

65. Fatty-acid-CoA thioesterase (hexadecanoate), EC 3.1.2.22
   H2O + Palmitoyl-CoA (n-C16:0CoA) -> CoA + H+ + Hexadecanoate (n-C16:0)  (cytosol)

66. Fatty-acid-CoA thioesterase (octadecanoate), EC 3.1.2.2
   H2O + Stearoyl-CoA (n-C18:0CoA) -> CoA + H+ + Octadecanoate (n-C18:0)  (cytosol)

67. Fatty-acid-CoA thioesterase (octadecenoate)
   H2O + Octadecenoyl-CoA (n-C18:1CoA) -> CoA + H+ + Octadecenoate (n-C18:1)  (cytosol)

68. Fatty-acid-CoA thioesterase (octanoate)
   H2O + Octanoyl-CoA (n-C8:0CoA) -> CoA + H+ + Octanoate (n-C8:0)  (cytosol)

69. Fatty-acid-CoA ligase (tetradecenoate transport via vectoral Co-A coupling)
   ATP [cytosol] + CoA [cytosol] + H+ [periplasm] + Tetradecenoate (n-C14:1) [periplasm] -> AMP [cytosol] + H+ [cytosol] + Diphosphate [cytosol] + Tetradecenoyl-CoA (n-C14:1CoA) [cytosol]

70. Fatty-acid-CoA thioesterase (tetradecenoate)
   H2O + Tetradecenoyl-CoA (n-C14:1CoA) -> CoA + H+ + Tetradecenoate (n-C14:1)  (cytosol)

71. Fatty-acid-CoA ligase (hexadecenoate transport via vectoral Co-A coupling)
   ATP [cytosol] + CoA [cytosol] + H+ [periplasm] + Hexadecenoate (n-C16:1) [periplasm] -> AMP [cytosol] + H+ [cytosol] + Hexadecenoyl-CoA (n-C16:1CoA) [cytosol] + Diphosphate [cytosol]

72. Fatty-acid-CoA thioesterase (hexadecenoate)
   H2O + Hexadecenoyl-CoA (n-C16:1CoA) -> CoA + H+ + Hexadecenoate (n-C16:1)  (cytosol)

73. Glucosamine-1-phosphate N-acetyltransferase, EC 2.3.1.157
   Acetyl-CoA + D-Glucosamine 1-phosphate -> N-Acetyl-D-glucosamine 1-phosphate + CoA + H+  (cytosol)
   Genes: WP_017804117.1

74. UDP-N-acetylglucosamine diphosphorylase, EC 2.7.7.23
   N-Acetyl-D-glucosamine 1-phosphate + H+ + UTP -> Diphosphate + UDP-N-acetyl-D-glucosamine  (cytosol)
   Genes: WP_017804117.1

75. UDP-N-acetylglucosamine 1-carboxyvinyltransferase, EC 2.5.1.7
   Phosphoenolpyruvate + UDP-N-acetyl-D-glucosamine -> Phosphate + UDP-N-acetyl-3-O-(1-carboxyvinyl)-D-glucosamine  (cytosol)
   Genes: WP_071839261.1

76. UDP-N-acetylenolpyruvoylglucosamine reductase, EC 1.3.1.98
   H+ + NADPH + UDP-N-acetyl-3-O-(1-carboxyvinyl)-D-glucosamine -> NADP+ + UDP-N-acetylmuramate  (cytosol)
   Genes: WP_006197158.1

77. UDP-N-acetylmuramoyl-L-alanine synthetase, EC 6.3.2.8
   L-Alanine + ATP + UDP-N-acetylmuramate -> ADP + H+ + Phosphate + UDP-N-acetylmuramoyl-L-alanine  (cytosol)
   Genes: WP_006197157.1

78. UDP-N-acetylmuramoyl-L-alanyl-D-glutamate synthetase, EC 6.3.2.9
   ATP + D-Glutamate + UDP-N-acetylmuramoyl-L-alanine -> ADP + H+ + Phosphate + UDP-N-acetylmuramoyl-L-alanyl-D-glutamate  (cytosol)
   Genes: WP_006195085.1

79. UDP-N-acetylmuramoyl-L-alanyl-D-glutamyl-meso-2,6-diaminopimelate synthetase, EC 6.3.2.13
   Meso-2,6-Diaminoheptanedioate + ATP + UDP-N-acetylmuramoyl-L-alanyl-D-glutamate -> ADP + H+ + Phosphate + UDP-N-acetylmuramoyl-L-alanyl-D-gamma-glutamyl-meso-2,6-diaminopimelate  (cytosol)
   Genes: WP_006197512.1 or WP_017804158.1

80. Alpha-D-glucose cytidylyltransferase, EC 2.7.7.33
   CTP + D-Glucose 1-phosphate + H+ <-> Diphosphate + CDP-glucose  (cytosol)
   Genes: WP_006198755.1

81. CDP glucose 4 6 dehydratase, EC 4.2.1.45
   CDP-glucose -> H2O + CDP-4-dehydro-6-deoxy-D-glucose  (cytosol)

82. CDP 4 dehydro 6 deoxyglucose reductase
   H+ + NADH + CDP-4-dehydro-6-deoxy-D-glucose -> H2O + NAD+ + CDP-4-dehydro-3-6-dideoxy-D-glucose  (cytosol)

83. CDP abequose synthase
   H+ + NADH + CDP-4-dehydro-3-6-dideoxy-D-glucose -> NAD+ + CDP-abequose  (cytosol)

84. Abequosyl transferase
   CDP-abequose + Undecaprenyl diphosphate galactose-rhamnose-mannose -> CDP + H+ + Undecaprenyl diphosphate galactose-rhamnose-mannose-abequose  (cytosol)

85. O-antigen Acetyl-Transferase
   Acetyl-CoA + Undecaprenyl diphosphate galactose-rhamnose-mannose-abequose -> CoA + Undecaprenyl diphosphate galactose-rhamnose-mannose-abequose-acetyl  (cytosol)

86. Glucose-1-phosphate thymidylyltransferase, EC 2.7.7.24
   DTTP + D-Glucose 1-phosphate + H+ -> DTDPglucose + Diphosphate  (cytosol)
   Genes: WP_006198755.1 or WP_017803900.1

87. DTDPglucose 4,6-dehydratase, EC 4.2.1.46
   DTDPglucose -> DTDP-4-dehydro-6-deoxy-D-glucose + H2O  (cytosol)
   Genes: WP_006194390.1 or WP_006197984.1 or WP_006198756.1 or WP_017803901.1 or WP_017804047.1

88. DTDP-4-dehydrorhamnose 3,5-epimerase, EC 5.1.3.13
   DTDP-4-dehydro-6-deoxy-D-glucose -> DTDP-4-dehydro-6-deoxy-L-mannose  (cytosol)
   Genes: WP_006198902.1

89. DTDP-4-dehydrorhamnose reductase, EC 1.1.1.133
   DTDP-4-dehydro-6-deoxy-L-mannose + H+ + NADPH -> DTDP-L-rhamnose + NADP+  (cytosol)
   Genes: WP_006198903.1

90. Rhamnosyl transferase
   DTDP-L-rhamnose + Undecaprenyl diphosphate galactose -> DTDP + H+ + Undecaprenyl diphosphate galactose-rhamnose  (cytosol)

91. Mannosyl transferase
   GDP-D-mannose + Undecaprenyl diphosphate galactose-rhamnose -> GDP + H+ + Undecaprenyl diphosphate galactose-rhamnose-mannose  (cytosol)

92. UTP-glucose-1-phosphate uridylyltransferase (irreversible), EC 2.7.7.9
   D-Glucose 1-phosphate + H+ + UTP -> Diphosphate + UDPglucose  (cytosol)
   Genes: WP_006198904.1

93. UDPglucose 6-dehydrogenase, EC 1.1.1.22
   H2O + 2 NAD+ + UDPglucose -> 3 H+ + 2 NADH + UDP-D-glucuronate  (cytosol)
   Genes: WP_006196841.1

94. Glutamine-fructose-6-phosphate transaminase, EC 2.6.1.16
   D-Fructose 6-phosphate + L-Glutamine -> D-Glucosamine 6-phosphate + L-Glutamate  (cytosol)
   Genes: WP_006195255.1

95. Phosphoglucosamine mutase, EC 5.4.2.10
   D-Glucosamine 1-phosphate <-> D-Glucosamine 6-phosphate  (cytosol)
   Genes: WP_006194822.1

96. Glutamate racemase, EC 5.1.1.3
   D-Glutamate <-> L-Glutamate  (cytosol)
   Genes: WP_017804287.1

97. Myo-inositol 1-phosphatase, EC 3.1.3.25
   H2O + 1D-myo-Inositol 1-phosphate -> Myo-Inositol + Phosphate  (cytosol)
   Genes: WP_006196791.1

98. Undecaprenyl-diphosphatase
   H2O + Undecaprenyl diphosphate -> H+ + Phosphate + Undecaprenyl phosphate  (cytosol)
   Genes: WP_006195450.1

99. Undecaprenol-phosphate galactosephosphotransferase
   2 H+ + Undecaprenyl phosphate + UDPgalactose -> UMP + Undecaprenyl diphosphate galactose  (cytosol)

100. Undecaprenyl phosphate transport (external to cytoplasm)
   Undecaprenyl phosphate [extracellular space] -> Undecaprenyl phosphate [cytosol]

101. GDP-mannose phyrophosphatase, EC 3.6.1.21
   GDP-D-mannose + H2O -> GMP + 2 H+ + D-Mannose 1-phosphate  (cytosol)

102. Mannose-1-phosphate guanylyltransferase (GDP), EC 2.7.7.22
   GDP + H+ + D-Mannose 1-phosphate -> GDP-D-mannose + Phosphate  (cytosol)
   Genes: WP_006194924.1 or WP_006195446.1 or WP_006195464.1

Subsystem: Cell Envelope Biosynthesis